Glycine, serine and threonine metabolism - Sinorhizobium fredii HH103
KEGG pathway sfh00260
Organism: Sinorhizobium fredii HH103 (Prokaryotes > Bacteria > Alphaproteobacteria > Sinorhizobium)
Genes are placed on KEGG's reference pathway by orthology. The organism may not use every step.
Class: Metabolism > Amino acid metabolism

Serine is derived from 3-phospho-D-glycerate, an intermediate of glycolysis, and glycine is derived from serine. Threonine is an essential amino acid, which animals cannot synthesize. In bacteria and plants, threonine is derived from aspartate.

[Threonine biosynthesis, aspartate => homoserine => threonine (module M00018, complete in this genome)]
1. L-Aspartate => 4-Phospho-L-aspartate. ATP + L-Aspartate <=> ADP + 4-Phospho-L-aspartate (R00480, EC 2.7.2.4). Catalysed by aspartate kinase: lysC (SFHH103_02584).
2. 4-Phospho-L-aspartate => L-Aspartate 4-semialdehyde. L-Aspartate 4-semialdehyde + Orthophosphate + NADP+ <=> 4-Phospho-L-aspartate + NADPH + H+ (R02291, EC 1.2.1.11). Catalysed by aspartate-semialdehyde dehydrogenase: SFHH103_03469.
3. L-Aspartate 4-semialdehyde <=> L-Homoserine. L-Homoserine + NAD+ <=> L-Aspartate 4-semialdehyde + NADH + H+ (R01773, EC 1.1.1.3). Catalysed by homoserine dehydrogenase: thrA (SFHH103_01301), hom (SFHH103_06563). Alternatively: L-Homoserine + NADP+ <=> L-Aspartate 4-semialdehyde + NADPH + H+ (R01775, EC 1.1.1.3). Catalysed by homoserine dehydrogenase: thrA, hom.
4. L-Homoserine => O-Phospho-L-homoserine. ATP + L-Homoserine <=> ADP + O-Phospho-L-homoserine (R01771, EC 2.7.1.39). Catalysed by homoserine kinase type II: thrB (SFHH103_00590), thrB (SFHH103_06566).
5. O-Phospho-L-homoserine => L-Threonine. O-Phospho-L-homoserine + H2O <=> L-Threonine + Orthophosphate (R01466, EC 4.2.3.1). Catalysed by threonine synthase: thrC (SFHH103_00598).

[Betaine degradation, bacteria, betaine => pyruvate (module M00975, complete in this genome)]
1. Betaine => N,N-Dimethylglycine. Betaine + NADH + H+ + Oxygen <=> N,N-Dimethylglycine + NAD+ + Formaldehyde + H2O (R13016, EC 1.14.13.251). Catalysed by glycine betaine monooxygenase A: SFHH103_00550, SFHH103_02484; glycine betaine monooxygenase B: SFHH103_00551, SFHH103_02483.
2. N,N-Dimethylglycine => Sarcosine. N,N-Dimethylglycine + Tetrahydrofolate + Electron-transferring flavoprotein <=> Sarcosine + 5,10-Methylenetetrahydrofolate + Reduced electron-transferring flavoprotein (R01565, EC 1.5.8.4). Catalysed by dimethylglycine dehydrogenase: SFHH103_02078.
3. Sarcosine => Glycine. Sarcosine + H2O + Oxygen <=> Glycine + Formaldehyde + Hydrogen peroxide (R00610, EC 1.5.3.1). Catalysed by sarcosine oxidase, subunit alpha: soxA1 (SFHH103_02910); sarcosine oxidase, subunit beta: soxB1 (SFHH103_02912); sarcosine oxidase, subunit delta: soxD1 (SFHH103_02911); sarcosine oxidase, subunit gamma: soxG1 (SFHH103_02909). Alternatively: Sarcosine + Tetrahydrofolate + Oxygen <=> Glycine + 5,10-Methylenetetrahydrofolate + Hydrogen peroxide (R12967, EC 1.5.3.24). Catalysed by sarcosine oxidase, subunit alpha: soxA1; sarcosine oxidase, subunit beta: soxB1; sarcosine oxidase, subunit delta: soxD1; sarcosine oxidase, subunit gamma: soxG1.
4. Glycine <=> L-Serine. 5,10-Methylenetetrahydrofolate + Glycine + H2O <=> Tetrahydrofolate + L-Serine (R00945, EC 2.1.2.1). Catalysed by glycine hydroxymethyltransferase: glyA (SFHH103_00889).
5. L-Serine => Pyruvate. L-Serine <=> Pyruvate + Ammonia (R00220, EC 4.3.1.17, 4.3.1.19). Catalysed by L-serine dehydratase: sdaA (SFHH103_01129); threonine dehydratase: ilvA2 (SFHH103_01380), ilvA (SFHH103_02498), SFHH103_02874, ilvA (SFHH103_049155), tdcB (SFHH103_06578), SFHH103_06609; L-serine/L-threonine ammonia-lyase: SFHH103_03609.

[Ectoine degradation, ectoine => aspartate (module M00919, complete in this genome)]
1. Ectoine => N(alpha)-Acetyl-L-2,4-diaminobutyrate. Ectoine + H2O <=> N(alpha)-Acetyl-L-2,4-diaminobutyrate (R09800, EC 3.5.4.44). Catalysed by ectoine hydrolase: SFHH103_04917.
2. N(alpha)-Acetyl-L-2,4-diaminobutyrate => L-2,4-Diaminobutanoate. N(alpha)-Acetyl-L-2,4-diaminobutyrate + H2O <=> L-2,4-Diaminobutanoate + Acetate (R09801, EC 3.5.1.125). Catalysed by N2-acetyl-L-2,4-diaminobutanoate deacetylase: SFHH103_04918.
3. L-2,4-Diaminobutanoate => L-Aspartate 4-semialdehyde. L-Glutamate + L-Aspartate 4-semialdehyde <=> 2-Oxoglutarate + L-2,4-Diaminobutanoate (R06977, EC 2.6.1.76). Catalysed by L-2,4-diaminobutyrate transaminase: SFHH103_04905, bioA (SFHH103_06584).
4. L-Aspartate 4-semialdehyde => L-Aspartate. L-Aspartate 4-semialdehyde + NAD+ + H2O <=> L-Aspartate + NADH + H+ (R09805, EC 1.2.1.-). Catalysed by aspartate-semialdehyde dehydrogenase: SFHH103_04907.

[Betaine biosynthesis, choline => betaine (module M00555, complete in this genome)]
1. Choline => Betaine aldehyde. Choline + Acceptor <=> Betaine aldehyde + Reduced acceptor (R01025, EC 1.1.99.1). Catalysed by choline dehydrogenase: betA (SFHH103_00638).
2. Betaine aldehyde => Betaine. Betaine aldehyde + NAD+ + H2O <=> Betaine + NADH + 2 H+ (R02565, EC 1.2.1.8). Catalysed by betaine-aldehyde dehydrogenase: betB (SFHH103_00639), SFHH103_03026. Alternatively: Betaine aldehyde + NADP+ + H2O <=> Betaine + NADPH + 2 H+ (R02566, EC 1.2.1.8). Catalysed by betaine-aldehyde dehydrogenase: betB, SFHH103_03026.

[Glycine cleavage system (module M00621, complete in this genome)]
1. Glycine + Lipoylprotein <=> [Protein]-S8-aminomethyldihydrolipoyllysine + CO2 (R03425, EC 1.4.4.2). Catalysed by glycine cleavage system P protein (glycine dehydrogenase): gcvP (SFHH103_01441).
2. [Protein]-S8-aminomethyldihydrolipoyllysine + Tetrahydrofolate <=> Dihydrolipoylprotein + 5,10-Methylenetetrahydrofolate + Ammonia (R04125, EC 2.1.2.10). Catalysed by glycine cleavage system T protein (aminomethyltransferase): gcvt3 (SFHH103_01443).
3. Dihydrolipoylprotein => Lipoylprotein. Dihydrolipoylprotein + NAD+ <=> Lipoylprotein + NADH + H+ (R03815, EC 1.8.1.4). Catalysed by dihydrolipoyl dehydrogenase: lpda1 (SFHH103_01173), lpdA2 (SFHH103_03001), lpda3 (SFHH103_03154).
4. From the substrate of step 2: Glycine + Tetrahydrofolate => Ammonia + 5,10-Methylenetetrahydrofolate. Glycine + Tetrahydrofolate + NAD+ <=> 5,10-Methylenetetrahydrofolate + Ammonia + CO2 + NADH + H+ (R01221, EC 1.4.1.27). Catalysed by glycine cleavage system P protein (glycine dehydrogenase): gcvP; dihydrolipoyl dehydrogenase: lpda1, lpdA2, lpda3; glycine cleavage system T protein (aminomethyltransferase): gcvt3; glycine cleavage system H protein: gcvH (SFHH103_01442).

[Serine biosynthesis, glycerate-3P => serine (module M00020, partly present)]
1. 3-Phospho-D-glycerate <=> 3-Phosphonooxypyruvate. 3-Phospho-D-glycerate + NAD+ <=> 3-Phosphonooxypyruvate + NADH + H+ (R01513, EC 1.1.1.95). Catalysed by D-3-phosphoglycerate dehydrogenase / 2-oxoglutarate reductase: serA (SFHH103_02740), SFHH103_03417, SFHH103_05471.
2. 3-Phosphonooxypyruvate <=> O-Phospho-L-serine. O-Phospho-L-serine + 2-Oxoglutarate <=> 3-Phosphonooxypyruvate + L-Glutamate (R04173, EC 2.6.1.52). Catalysed by phosphoserine aminotransferase: serC (SFHH103_02741).
3. O-Phospho-L-serine => L-Serine. Reaction R00582. No gene is listed for this step.

[Further reactions]
* N(gamma)-Acetyldiaminobutyrate => Ectoine. N(gamma)-Acetyldiaminobutyrate <=> H2O + Ectoine (R06979, EC 4.2.1.108). Catalysed by L-ectoine synthase: ectC (SFHH103_03484).
* 5-Hydroxyectoine <=> (2S,3S)-2-Acetamido-3-hydroxy-4-aminobutyrate. 5-Hydroxyectoine + H2O <=> (2S,3S)-2-Acetamido-3-hydroxy-4-aminobutyrate (R13638, EC 3.5.4.44). Catalysed by ectoine hydrolase: SFHH103_04917.
* (2S,3S)-2-Acetamido-3-hydroxy-4-aminobutyrate => 4-Amino-L-allothreonine. (2S,3S)-2-Acetamido-3-hydroxy-4-aminobutyrate + H2O <=> 4-Amino-L-allothreonine + Acetate (R13639, EC 3.5.1.125). Catalysed by N2-acetyl-L-2,4-diaminobutanoate deacetylase: SFHH103_04918.
* L-Threonine <=> Glycine. L-Threonine <=> Glycine + Acetaldehyde (R00751, EC 4.1.2.48). Catalysed by threonine aldolase: SFHH103_02880.
* Glycine <=> L-2-Amino-3-oxobutanoic acid. Acetyl-CoA + Glycine <=> CoA + L-2-Amino-3-oxobutanoic acid (R00371, EC 2.3.1.29). Catalysed by glycine C-acetyltransferase: kbl (SFHH103_02128).
* Glycine <=> Glyoxylate. Glycine + 2-Oxoglutarate <=> Glyoxylate + L-Glutamate (R00372, EC 2.6.1.44). Catalysed by alanine-glyoxylate transaminase / serine-glyoxylate transaminase / serine-pyruvate transaminase: sgaA (SFHH103_02473).
* Glycine => 5-Aminolevulinate. Succinyl-CoA + Glycine <=> 5-Aminolevulinate + CoA + CO2 (R00830, EC 2.3.1.37). Catalysed by 5-aminolevulinate synthase: hemA (SFHH103_03095), hemA (SFHH103_05259).
* Glycine <=> L-Allothreonine. L-Allothreonine <=> Glycine + Acetaldehyde (R06171, EC 4.1.2.48). Catalysed by threonine aldolase: SFHH103_02880.
* L-Threonine => 2-Oxobutanoate. L-Threonine <=> 2-Oxobutanoate + Ammonia (R00996, EC 4.3.1.19). Catalysed by threonine dehydratase: ilvA2, ilvA, SFHH103_02874, tdcB, SFHH103_06609; L-serine/L-threonine ammonia-lyase: SFHH103_03609.
* L-Threonine => L-2-Amino-3-oxobutanoic acid. L-Threonine + NAD+ <=> L-2-Amino-3-oxobutanoic acid + NADH + H+ (R01465, EC 1.1.1.103). Catalysed by threonine 3-dehydrogenase: tdh (SFHH103_02127).
* L-Serine <=> Hydroxypyruvate. L-Serine + Pyruvate <=> Hydroxypyruvate + L-Alanine (R00585, EC 2.6.1.51). Catalysed by alanine-glyoxylate transaminase / serine-glyoxylate transaminase / serine-pyruvate transaminase: sgaA.
* L-Serine <=> Glycine. L-Serine + Glyoxylate <=> Hydroxypyruvate + Glycine (R00588, EC 2.6.1.45). Catalysed by alanine-glyoxylate transaminase / serine-glyoxylate transaminase / serine-pyruvate transaminase: sgaA.
* L-Serine => Phosphatidylserine. CDP-diacylglycerol + L-Serine <=> CMP + Phosphatidylserine (R01800, EC 2.7.8.8). Catalysed by CDP-diacylglycerol---serine O-phosphatidyltransferase: pssA (SFHH103_00804).
* L-Serine => L-Tryptophan. L-Serine + Indoleglycerol phosphate <=> L-Tryptophan + D-Glyceraldehyde 3-phosphate + H2O (R02722, EC 4.2.1.20). Catalysed by tryptophan synthase alpha chain: trpA (SFHH103_03528); tryptophan synthase beta chain: trpB (SFHH103_03527).
* D-Glycerate <=> Hydroxypyruvate. D-Glycerate + NAD+ <=> Hydroxypyruvate + NADH + H+ (R01388, EC 1.1.1.81). Catalysed by glyoxylate/hydroxypyruvate reductase: SFHH103_03651, SFHH103_06180.
* D-Glycerate <=> Hydroxypyruvate. D-Glycerate + NADP+ <=> Hydroxypyruvate + NADPH + H+ (R01392, EC 1.1.1.79, 1.1.1.81). Catalysed by glyoxylate/hydroxypyruvate reductase: SFHH103_03651, SFHH103_06180.
* D-Glycerate => 2-Phospho-D-glycerate. D-Glycerate + ATP <=> 2-Phospho-D-glycerate + ADP (R08572, EC 2.7.1.165). Catalysed by glycerate 2-kinase: SFHH103_03446, SFHH103_05192.
* 2-Phospho-D-glycerate <=> 3-Phospho-D-glycerate (R01518, EC 5.4.2.11). Catalysed by 2,3-bisphosphoglycerate-dependent phosphoglycerate mutase: gpm (SFHH103_03661).

[Compounds on the reference map, across all species]
CO2; Ammonia; Pyruvate; Glycine; Glyoxylate; L-Aspartate; L-Serine; L-Tryptophan; L-Cysteine; Tetrahydrofolate; 2-Oxobutanoate; Choline; 5,10-Methylenetetrahydrofolate; Hydroxypyruvate; L-Threonine; 3-Phospho-D-glycerate; Sarcosine; D-Glycerate; L-Homoserine; Creatine; 5-Aminolevulinate; L-Aspartate 4-semialdehyde; Methylglyoxal; Betaine aldehyde; Guanidinoacetate; 2-Phospho-D-glycerate; Betaine; D-Serine; 1,3-Diaminopropane; O-Phospho-L-serine; N,N-Dimethylglycine; O-Phospho-L-homoserine; [Protein]-S8-aminomethyldihydrolipoyllysine; Aminoacetone; Lipoylprotein; L-Cystathionine; Phosphatidylserine; Dihydrolipoylprotein; 4-Phospho-L-aspartate; (R)-1-Aminopropan-2-ol; 3-Phosphonooxypyruvate; L-2,4-Diaminobutanoate; L-2-Amino-3-oxobutanoic acid; L-Allothreonine; Ectoine; N(gamma)-Acetyldiaminobutyrate; 5-Hydroxyectoine; N(alpha)-Acetyl-L-2,4-diaminobutyrate; (2S,3S)-2-Acetamido-3-hydroxy-4-aminobutyrate; 4-Amino-L-allothreonine

[Modules complete in this genome]
* Threonine biosynthesis, aspartate => homoserine => threonine (M00018)
* Betaine biosynthesis, choline => betaine (M00555)
* Glycine cleavage system (M00621)
* Betaine degradation, bacteria, betaine => pyruvate (M00975)
* Ectoine degradation, ectoine => aspartate (M00919)

[Related pathways]
* Glycolysis / Gluconeogenesis; Citrate cycle (TCA cycle); Purine metabolism; Alanine, aspartate and glutamate metabolism; Cysteine and methionine metabolism; Valine, leucine and isoleucine biosynthesis; Lysine biosynthesis; Arginine and proline metabolism; Cyanoamino acid metabolism; D-Amino acid metabolism; Glycerophospholipid metabolism; Sphingolipid metabolism; Pyruvate metabolism; Glyoxylate and dicarboxylate metabolism; Propanoate metabolism; Methane metabolism; Porphyrin metabolism; Sulfur metabolism
